Serratia sarumanii K-L0373
==========================

Carbohydrate-active enzymes of this genome, by CAZy family (locus or protein name [GenBank protein]).
Taxonomy ID: 3020826
Lineage: cellular organisms; Bacteria; Pseudomonadati; Pseudomonadota; Gammaproteobacteria; Enterobacterales; Yersiniaceae; Serratia
Glycoside Hydrolases (GH) in 50 proteins; GlycosylTransferases (GT) in 50 proteins; Polysaccharide Lyases (PL) in 1 proteins; Carbohydrate Esterases (CE) in 3 proteins; Auxiliary Activitys (AA) in 2 proteins; Carbohydrate-Binding Modules (CBM) in 13 proteins

GH1 (4): ACSJLT_002477 [XYK50787.1]; ACSJLT_002332 [XYK55234.1]; ACSJLT_000748 [XYK53765.1]; ACSJLT_000080 [XYK53151.1]
GH2 (2): ACSJLT_001963 (EbgA) [XYK54885.1]; ACSJLT_003164 [XYK51437.1]
GH3 (3): ACSJLT_001912 (NagZ) [XYK54841.1]; ACSJLT_002259 [XYK55165.1]; ACSJLT_001280 (BglX) [XYK54251.1]
GH4 (2): ACSJLT_002006 [XYK54927.1]; ACSJLT_004576 [XYK52758.1]
GH8 (1): ACSJLT_000105 (BcsZ) [XYK53172.1]
GH13 (3): ACSJLT_000017 [XYK53098.1]; ACSJLT_000429 (TreC) [XYK53465.1]; ACSJLT_001302 (AmyA) [XYK54270.1]
GH18 (2): ACSJLT_002722 [XYK51020.1]; ACSJLT_000092 [XYK53159.1]
GH18+CBM12 (1): ACSJLT_001119 [XYK54101.1]
GH18+CBM5 (1): ACSJLT_003558 [XYK51806.1]
GH20 (2): ACSJLT_001128 [XYK54110.1]; ACSJLT_000433 [XYK53469.1]
GH23 (4): ACSJLT_004195 (MltC) [XYK52403.1]; ACSJLT_000592 (SltY) [XYK53617.1]; ACSJLT_002120 [XYK55436.1]; ACSJLT_004244 [XYK52445.1]
GH23+CBM50+CBM50 (1): ACSJLT_000794 (MltD) [XYK53800.1]
GH24 (4): ACSJLT_003770 [XYK55486.1]; ACSJLT_000773 [XYK53786.1]; ACSJLT_001832 [XYK54766.1]; ACSJLT_003320 [XYK51587.1]
GH31 (1): ACSJLT_003670 [XYK51914.1]
GH32 (2): ACSJLT_004235 [XYK55507.1]; ACSJLT_002075 [XYK54994.1]
GH39 (1): ACSJLT_001513 [XYK54466.1]
GH63 (1): ACSJLT_001960 (YgjK) [XYK54882.1]
GH73 (1): ACSJLT_002933 (FlgJ) [XYK51224.1]
GH77 (1): ACSJLT_004620 (MalQ) [XYK52802.1]
GH102 (1): ACSJLT_003952 (MltA) [XYK52178.1]
GH103 (2): ACSJLT_002749 [XYK55455.1]; ACSJLT_003468 (MltB) [XYK51728.1]
GH186 (1): ACSJLT_001856 (MdoG) [XYK54787.1]
GHnc (3): ACSJLT_004994 [XYK55563.1]; ACSJLT_001824 [XYK54758.1]; ACSJLT_003035 [XYK51319.1]
GT1 (1): ACSJLT_000623 [XYK55378.1]
GT2 (10): ACSJLT_001857 (MdoH) [XYK54788.1]; ACSJLT_002866 [XYK51158.1]; ACSJLT_004811 [XYK52983.1]; ACSJLT_001521 [XYK54474.1]; ACSJLT_002868 [XYK51160.1]; ACSJLT_003471 (PgaC) [XYK51731.1]; ACSJLT_000103 (BcsA) [XYK53170.1]; ACSJLT_002143 (ArnC) [XYK55055.1]; ACSJLT_004821 [XYK52993.1]; ACSJLT_002806 [XYK51100.1]
GT4 (9): ACSJLT_004818 [XYK52990.1]; ACSJLT_002867 [XYK51159.1]; ACSJLT_001506 [XYK54459.1]; ACSJLT_004817 [XYK52989.1]; ACSJLT_001520 [XYK54473.1]; ACSJLT_004813 [XYK52985.1]; ACSJLT_001509 [XYK54462.1]; ACSJLT_001519 [XYK54472.1]; ACSJLT_001508 [XYK54461.1]
GT5 (1): ACSJLT_004636 (GlgA) [XYK52817.1]
GT9 (6): ACSJLT_003144 [XYK51419.1]; ACSJLT_004810 (RfaC) [XYK52982.1]; ACSJLT_004816 (RfaQ) [XYK52988.1]; ACSJLT_004809 (RfaF) [XYK52981.1]; ACSJLT_004814 [XYK52986.1]; ACSJLT_004819 [XYK52991.1]
GT19 (1): ACSJLT_003917 (LpxB) [XYK52144.1]
GT20 (1): ACSJLT_000483 (fragment) [XYK53512.1]
GT26 (1): ACSJLT_000127 (WecG) [XYK53193.1]
GT28 (1): ACSJLT_000674 (MurG) [XYK53695.1]
GT30 (1): ACSJLT_004820 (WaaA) [XYK52992.1]
GT35 (2): ACSJLT_004621 (MalP) [XYK52803.1]; ACSJLT_004635 (GlgP) [XYK52816.1]
GT44 (1): ACSJLT_002309 (fragment) [XYK55211.1]
GT51 (4): ACSJLT_003937 (PbpC) [XYK52163.1]; ACSJLT_004598 (MrcA) [XYK52780.1]; ACSJLT_004329 (MtgA) [XYK52524.1]; ACSJLT_004139 (MrcB) [XYK52348.1]
GT56 (1): ACSJLT_000125 [XYK53191.1]
GT73 (1): ACSJLT_003146 [XYK51421.1]
GT83 (1): ACSJLT_002146 (ArnT) [XYK55057.1]
GT84+GH189+GH94 (1): ACSJLT_003353 [XYK51617.1]
GT119 (2): ACSJLT_001090 (MrdB) [XYK54079.1]; ACSJLT_000673 (FtsW) [XYK53694.1]
GT120 (1): ACSJLT_000126 (WzyE) [XYK53192.1]
GT121 (3): ACSJLT_004812 [XYK52984.1]; ACSJLT_004392 [XYK52586.1]; ACSJLT_003145 [XYK51420.1]
GT125 (1): ACSJLT_002869 [XYK51161.1]
PL1 (1): ACSJLT_004951 [XYK55605.1]
CE4+GH153 (1): ACSJLT_003472 (PgaB) [XYK51732.1]
CE9 (1): ACSJLT_001122 (NagA) [XYK54104.1]
CE11 (1): ACSJLT_000680 (LpxC) [XYK53701.1]
AA10 (1): ACSJLT_003560 [XYK51808.1]
AA10+CBM73 (1): ACSJLT_000990 (GbpA) [XYK53984.1]
CBM5 (1): ACSJLT_003564 [XYK51812.1]
CBM34+GH13 (1): ACSJLT_000917 (MalZ) [XYK53917.1]
CBM48+GH13 (2): ACSJLT_004639 (GlgB) [XYK52820.1]; ACSJLT_004638 (GlgX) [XYK52819.1]
CBM50 (4): ACSJLT_000737 (NlpD) [XYK53755.1]; ACSJLT_002768 (MepM) [XYK51064.1]; ACSJLT_004024 (ActS) [XYK52244.1]; ACSJLT_002837 (LysM) [XYK51131.1]
CBM50+CBM50 (1): ACSJLT_000316 (AmiB) [XYK53358.1]